Phospholipid metabolism in Halarcobacter anaerophilus

Class: Lipid metabolism. Proteins placed by automatic annotation (unreviewed entries).

Member: acyl phosphate:glycerol-3-phosphate acyltransferase (EC 2.3.1.275). Genes: plsY (CRV06_12245, A0A4Q0XVZ7)
  an acyl phosphate + sn-glycerol 3-phosphate = a 1-acyl-sn-glycero-3-phosphate + phosphate [RHEA:34075]
Member: phosphate acyltransferase (EC 2.3.1.274). Genes: plsX (CRV06_07450, A0A4V1LQ12)
  a fatty acyl-[ACP] + phosphate = an acyl phosphate + holo-[ACP] [RHEA:42292]
